One subsystem of EMBL GEMs Alicyclobacillus ferrooxydans TC 34, a genome-scale metabolic model of Alicyclobacillus ferrooxydans TC 34: 3 reactions and 6 genes.
The model file names no subsystems; reactions are grouped by the subsystem or pathway that their identifiers have in BiGG, VMH, KEGG or MetaCyc, so a group may be only a fragment of its pathway.

- Glycolate + O2 => Glyoxylate + Hydrogen peroxide in the cytosol. Glycolate oxidase (EC 1.1.3.15), encoded by WP_054970103.1 or (WP_054969542.1 and WP_083486246.1 and WP_083486247.1).
- Glyoxylate + H2O + NAD+ => 2 H+ + NADH + Oxalate in the cytosol. Glyoxylate oxidase, encoded by WP_054971523.1.
- Glycine + H2O + O2 => Glyoxylate + Hydrogen peroxide + Ammonium in the cytosol. Glycine oxidase (EC 1.4.3.19, 1.4.3.3), encoded by WP_054971265.1.

Subsystem: Glyoxylate and dicarboxylate metabolism